Gut microbiome atlas model msp_0185: Inositol phosphate metabolism
Organism: unclassified Lachnospiraceae (metagenomic species pangenome msp_0185)
3 reactions.
The model file names no subsystems; reactions are grouped by the subsystem or pathway that their identifiers have in BiGG, VMH, KEGG or MetaCyc, so a group may be only a fragment of its pathway.

reaction | equation | compartment | EC | gene rule | PMID
rxn00881: myo-Inositol 1-phosphate phosphahydrolase | H2O + Inositol 1-phosphate → Phosphate + H+ + L-Inositol | cytosol | 3.1.3.25 | - | -
rxn00882: myo-Inositol 4-phosphate phosphahydrolase | H2O + Inositol 4-phosphate → Phosphate + H+ + L-Inositol | cytosol | 3.1.3.25 | - | -
rxn02007: 2,4,6/3,5-Pentahydroxycyclohexanone hydro-lyase | 2-Inosose → H2O + DKDI | cytosol | 4.2.1.44 | - | -